Organism: Nelumbo nucifera
Source: SacredlotusCyc enzyme list, placed on PMN pathways by enzyme name (computationally predicted pathway/genome database)

Reaction steps:
1. 3-phospho-D-glycerate + NAD+ <=> H+ + 3-phosphooxypyruvate + NADH (EC 1.1.1.95)
   enzyme: D-3-phosphoglycerate dehydrogenase, encoded by LOC104587840, LOC104588138, LOC104603133, LOC109115766, LOC104607170
2. L-glutamate + 3-phosphooxypyruvate <=> O-phospho-L-serine + 2-oxoglutarate (EC 2.6.1.52)
   enzyme: 3-phosphoserine aminotransferase, encoded by LOC104604143
3. O-phospho-L-serine + H2O => L-serine + phosphate (EC 3.1.3.3; location: periplasm (sensu Gram-negative Bacteria), cytosol)
   no enzyme is linked to this step in the database

Genes (6): LOC104587840, LOC104588138, LOC104603133, LOC109115766, LOC104607170, LOC104604143

The pathway described above is: L-serine biosynthesis I

Identifier: SERSYN-PWY
Pathway class: L-serine Biosynthesis
Linked pathways: 3-phospho-D-glycerate -> glycolysis I (from glucose 6-phosphate); L-serine -> L-tryptophan biosynthesis -> glycine biosynthesis I -> L-cysteine biosynthesis I; 3-phospho-D-glycerate -> Glycolysis
Evidence in the reference record: experimental

Summary (from the reference record of this pathway):
Serine biosynthesis in plants proceeds by two pathways, the so called phosphorylated pathway and the glycolate pathway. In the phosphorylated pathway (depicted here), serine is derived from 3-phosphoglycerate, an intermediate of glycolysis. This pathway also operates in bacteria, yeast, and animals. In the glycolate pathway, which is part of photorespiration (photorespiration), serine is derived from glycolate via glycine. The glycolate pathway dominates in the photosynthetic tissues. Most of the serine produced in this pathway continues with the photorespiration pathway and is returned to Calvin cycle via hydroxypyruvate and glycerate. The phosphorylated pathway is thought to contribute to serine biosynthesis in the dark and in non-photosynthetic tissues. Genes of the phosphorylated pathway are upregulated by high salinity, flood and cold. It indicates that the phosphorylated pathway is also important in supplying serine under environmental stresses.
